A KEGG organism pathway
Organism: Aggregatibacter actinomycetemcomitans D11S-1 (Prokaryotes > Bacteria > other Gammaproteobacteria > Aggregatibacter)
Derived from the reference map by orthology, which does not show that the pathway is active here.

Reactions
  Benzoyl phosphate => Benzoate. Benzoyl phosphate + H2O <=> Benzoate + Orthophosphate (R01421, EC 3.6.1.7). Catalysed by acylphosphatase: D11S_1645.
  3-Hydroxy-5-oxohexanoate => 3-Hydroxy-5-oxohexanoyl-CoA. 3-Hydroxy-5-oxohexanoate + Acetyl-CoA <=> 3-Hydroxy-5-oxohexanoyl-CoA + Acetate (R07832, EC 2.8.3.8). Catalysed by acetate CoA/acetoacetate CoA-transferase alpha subunit: D11S_0077; acetate CoA/acetoacetate CoA-transferase beta subunit: D11S_0078.

Name of this pathway: Aminobenzoate degradation - Aggregatibacter actinomycetemcomitans D11S-1
KEGG pathway aat00627
Class: Metabolism > Xenobiotics biodegradation and metabolism
